Starch and sucrose metabolism - Phytobacter ursingii
KEGG pathway kin00500
Organism: Phytobacter ursingii (Prokaryotes > Bacteria > Enterobacteria > Phytobacter)
Projected from a reference pathway through KEGG orthologs, so not all of it need apply to this organism.
Class: Metabolism > Carbohydrate metabolism

Trehalose biosynthesis, D-glucose-1P => trehalose (module M00565, complete in this genome):
1. D-Glucose 1-phosphate => ADP-glucose. ATP + D-Glucose 1-phosphate <=> Diphosphate + ADP-glucose (R00948, EC 2.7.7.27). Catalysed by glucose-1-phosphate adenylyltransferase: glgC (AB182_27280).
2. ADP-glucose => Amylose. ADP-glucose + Amylose <=> ADP + Amylose (R02421, EC 2.4.1.21). Catalysed by starch synthase: glgA (AB182_27285).
3. Amylose <=> Starch (R02110, EC 2.4.1.18). Catalysed by 1,4-alpha-glucan branching enzyme: AB182_27270.
4. Starch => Maltodextrin. Starch + n H2O <=> (n+1) Maltodextrin (R11261, EC 3.2.1.68). Catalysed by isoamylase: AB182_11955.
5. Maltodextrin <=> 1-alpha-D-[(1->4)-alpha-D-Glucosyl](n-1)-alpha-D-glucopyranoside (R01824, EC 5.4.99.15). Catalysed by (1->4)-alpha-D-glucan 1-alpha-D-glucosylmutase: AB182_11960.
6. 1-alpha-D-[(1->4)-alpha-D-Glucosyl](n-1)-alpha-D-glucopyranoside => alpha,alpha-Trehalose. 1-alpha-D-[(1->4)-alpha-D-Glucosyl](n-1)-alpha-D-glucopyranoside + H2O <=> alpha,alpha-Trehalose + Maltodextrin (R11256, EC 3.2.1.141). Catalysed by maltooligosyltrehalose trehalohydrolase: AB182_11965.

Glycogen degradation, glycogen => glucose-6P (module M00855, complete in this genome):
1. Starch => D-Glucose 1-phosphate. Starch + Orthophosphate <=> Amylose + D-Glucose 1-phosphate (R02111, EC 2.4.1.1). Catalysed by glycogen phosphorylase: AB182_27290, AB182_27325; 4-alpha-glucanotransferase: malQ (AB182_27330); glycogen debranching enzyme: AB182_27275.
2. D-Glucose 1-phosphate <=> D-Glucose 6-phosphate (R08639, EC 5.4.2.2). Catalysed by phosphoglucomutase: AB182_17710.

Further reactions:
- D-Glucose 1-phosphate => UDP-glucose. UTP + D-Glucose 1-phosphate <=> Diphosphate + UDP-glucose (R00289, EC 2.7.7.9). Catalysed by UTP--glucose-1-phosphate uridylyltransferase: AB182_07890, AB182_04115, AB182_13315.
- D-Glucose => D-Glucose 6-phosphate. ATP + D-Glucose <=> ADP + D-Glucose 6-phosphate (R00299, EC 2.7.1.2). Catalysed by glucokinase: glk (AB182_06445).
- alpha,alpha-Trehalose => D-Glucose. alpha,alpha-Trehalose + H2O <=> 2 D-Glucose (R00010, EC 3.2.1.28). Catalysed by alpha,alpha-trehalase: treA (AB182_15235), treF (AB182_26720).
- D-Glucose 6-phosphate <=> D-Fructose 6-phosphate (R00771, EC 5.3.1.9). Catalysed by glucose-6-phosphate isomerase: pgi (AB182_23520).
- UDP-glucose + D-Glucose 6-phosphate => alpha,alpha'-Trehalose 6-phosphate. UDP-glucose + alpha-D-Glucose 6-phosphate <=> UDP + alpha,alpha'-Trehalose 6-phosphate (R02737, EC 2.4.1.15). Catalysed by trehalose 6-phosphate synthase: AB182_15880.
- alpha,alpha'-Trehalose 6-phosphate => D-Glucose + D-Glucose 6-phosphate. H2O + alpha,alpha'-Trehalose 6-phosphate <=> D-Glucose + D-Glucose 6-phosphate (R00837, EC 3.2.1.122, 3.2.1.93). Catalysed by trehalose-6-phosphate hydrolase: AB182_22425; maltose-6'-phosphate glucosidase: AB182_05915, AB182_25380.
- alpha,alpha'-Trehalose 6-phosphate => alpha,alpha-Trehalose. alpha,alpha'-Trehalose 6-phosphate + H2O <=> alpha,alpha-Trehalose + Orthophosphate (R02778, EC 3.1.3.12). Catalysed by trehalose 6-phosphate phosphatase: AB182_15885.
- alpha,alpha-Trehalose => alpha,alpha'-Trehalose 6-phosphate. alpha,alpha-Trehalose + Protein N(pi)-phospho-L-histidine <=> alpha,alpha'-Trehalose 6-phosphate + Protein histidine (R02780, EC 2.7.1.201). Catalysed by sugar PTS system EIIA component: AB182_06315; trehalose PTS system EIIBC or EIIBCA component: AB182_22420.
- Cellobiose => D-Glucose. Cellobiose + H2O <=> 2 D-Glucose (R00306, EC 3.2.1.21). Catalysed by beta-glucosidase: AB182_07610.
- Cellobiose => 6-Phospho-beta-D-glucosyl-(1,4)-D-glucose. Protein N(pi)-phospho-L-histidine + Cellobiose <=> Protein histidine + 6-Phospho-beta-D-glucosyl-(1,4)-D-glucose (R11172, EC 2.7.1.205). Catalysed by cellobiose PTS system EIIA component: AB182_10165, AB182_23805, AB182_25480; cellobiose PTS system EIIB component: AB182_18705, AB182_10155, AB182_04250, AB182_23800, AB182_25495; cellobiose PTS system EIIC component: AB182_17105, AB182_10160, AB182_04240, AB182_21920, AB182_25490.
- 6-Phospho-beta-D-glucosyl-(1,4)-D-glucose => D-Glucose 6-phosphate + D-Glucose. 6-Phospho-beta-D-glucosyl-(1,4)-D-glucose + H2O <=> D-Glucose + D-Glucose 6-phosphate (R00839, EC 3.2.1.86). Catalysed by 6-phospho-beta-glucosidase: AB182_10175; 6-phospho-beta-glucosidase: AB182_04245, AB182_17110, AB182_17235, AB182_17240, AB182_03810, AB182_04830, AB182_06745, AB182_07575, AB182_25485.
- Cellodextrin => Cellobiose + D-Glucose. Cellodextrin + (n-2) H2O <=> (n-2) D-Glucose + Cellobiose (R02887, EC 3.2.1.21). Catalysed by beta-glucosidase: AB182_07610.
- Starch <=> Dextrin + Maltose (R02112, EC 3.2.1.1). Catalysed by alpha-amylase: AB182_09030, malS (AB182_26340).
- Maltose => D-Glucose. Maltose + H2O <=> 2 D-Glucose (R00028, EC 3.2.1.20). Catalysed by alpha-glucosidase: AB182_17085, AB182_19965.
- Maltose => Maltose 6'-phosphate. Protein N(pi)-phospho-L-histidine + Maltose <=> Protein histidine + Maltose 6'-phosphate (R04111, EC 2.7.1.208). Catalysed by alpha-glucoside PTS system EIICB component: AB182_25375; sugar PTS system EIIA component: AB182_06315; maltose/glucose PTS system EIICB component: AB182_05920.
- Maltose 6'-phosphate => D-Glucose + D-Glucose 6-phosphate. H2O + Maltose 6'-phosphate <=> D-Glucose + D-Glucose 6-phosphate (R00838, EC 3.2.1.122). Catalysed by maltose-6'-phosphate glucosidase: AB182_05915, AB182_25380.
- Maltose => D-Glucose + Amylose. Amylose + n D-Glucose <=> n Maltose (R05196, EC 2.4.1.25). Catalysed by 4-alpha-glucanotransferase: malQ.
- Maltodextrin => Maltose. Maltodextrin + H2O <=> Maltose (R11262, EC 3.2.1.1). Catalysed by alpha-amylase: AB182_09030, malS.
- Sucrose => D-Glucose + D-Fructose. Sucrose + H2O <=> D-Fructose + D-Glucose (R00801, EC 3.2.1.20, 3.2.1.26). Catalysed by alpha-glucosidase: AB182_17085, AB182_19965; beta-fructofuranosidase: AB182_14630, AB182_14640, AB182_13645, AB182_29460.
- D-Fructose => D-Fructose 6-phosphate. ATP + D-Fructose <=> ADP + D-Fructose 6-phosphate (R00760, EC 2.7.1.4). Catalysed by fructokinase: AB182_14650, AB182_20010, AB182_13650, AB182_25835, AB182_29440.
- Sucrose => Sucrose 6-phosphate. Sucrose + Protein N(pi)-phospho-L-histidine <=> Sucrose 6-phosphate + Protein histidine (R00811, EC 2.7.1.211). Catalysed by sucrose PTS system EIIBCA or EIIBC component: AB182_29455, AB182_05725.
- Sucrose 6-phosphate => D-Fructose + D-Glucose 6-phosphate. Sucrose 6-phosphate + H2O <=> D-Fructose + D-Glucose 6-phosphate (R03921, EC 3.2.1.26). Catalysed by beta-fructofuranosidase: AB182_14630, AB182_14640, AB182_13645, AB182_29460.
- UDP-glucose => Cellulose. UDP-glucose + Cellulose <=> UDP + Cellulose (R02889, EC 2.4.1.12). Catalysed by cellulose synthase (UDP-forming): bcsA (AB182_26635).
- beta-D-Glucoside => D-Glucose. beta-D-Glucoside + H2O <=> D-Glucose + ROH (R03527, EC 3.2.1.21). Catalysed by beta-glucosidase: AB182_07610.

Modules complete in this genome:
- Trehalose biosynthesis, D-glucose-1P => trehalose (M00565)
- Glycogen degradation, glycogen => glucose-6P (M00855)
- Glycogen biosynthesis, glucose-1P => glycogen/starch (M00854)
